# Purine metabolism - Streptobacillus moniliformis
KEGG pathway smf00230
Organism: Streptobacillus moniliformis (Prokaryotes > Bacteria > Fusobacteriota > Streptobacillus)
Derived from the reference map by orthology, which does not show that the pathway is active here.
Only part of this genome's gene assignments is listed here.
Class: Metabolism > Nucleotide metabolism

De novo purine biosynthesis, PRPP + glutamine => IMP (module M00048, partly present):
(1) 5-Phospho-alpha-D-ribose 1-diphosphate + L-Glutamine => 5-Phosphoribosylamine. 5-Phosphoribosylamine + Diphosphate + L-Glutamate <=> L-Glutamine + 5-Phospho-alpha-D-ribose 1-diphosphate + H2O (R01072, EC 2.4.2.14). Catalysed by amidophosphoribosyltransferase: Smon_0050.
(2) 5-Phosphoribosylamine => 5'-Phosphoribosylglycinamide. ATP + 5-Phosphoribosylamine + Glycine <=> ADP + Orthophosphate + 5'-Phosphoribosylglycinamide (R04144, EC 6.3.4.13). Catalysed by phosphoribosylamine---glycine ligase: Smon_0054.
(3) 5'-Phosphoribosylglycinamide => 5'-Phosphoribosyl-N-formylglycinamide. 10-Formyltetrahydrofolate + 5'-Phosphoribosylglycinamide <=> Tetrahydrofolate + 5'-Phosphoribosyl-N-formylglycinamide (R04325, EC 2.1.2.2). Catalysed by phosphoribosylglycinamide formyltransferase 1: Smon_0052.
(4) 5'-Phosphoribosyl-N-formylglycinamide => 2-(Formamido)-N1-(5'-phosphoribosyl)acetamidine. ATP + 5'-Phosphoribosyl-N-formylglycinamide + L-Glutamine + H2O <=> ADP + Orthophosphate + 2-(Formamido)-N1-(5'-phosphoribosyl)acetamidine + L-Glutamate (R04463, EC 6.3.5.3). Catalysed by phosphoribosylformylglycinamidine synthase: Smon_0046.
(5) 2-(Formamido)-N1-(5'-phosphoribosyl)acetamidine => Aminoimidazole ribotide. ATP + 2-(Formamido)-N1-(5'-phosphoribosyl)acetamidine <=> ADP + Orthophosphate + Aminoimidazole ribotide (R04208, EC 6.3.3.1). Catalysed by phosphoribosylformylglycinamidine cyclo-ligase: Smon_0051.
(6) Aminoimidazole ribotide => 5-Carboxyamino-1-(5-phospho-D-ribosyl)imidazole. Reaction R07404.
(7) 5-Carboxyamino-1-(5-phospho-D-ribosyl)imidazole <=> 1-(5-Phospho-D-ribosyl)-5-amino-4-imidazolecarboxylate (R07405, EC 5.4.99.18). Catalysed by 5-(carboxyamino)imidazole ribonucleotide mutase: Smon_0047.
(8) 1-(5-Phospho-D-ribosyl)-5-amino-4-imidazolecarboxylate <=> 1-(5'-Phosphoribosyl)-5-amino-4-(N-succinocarboxamide)-imidazole. ATP + 1-(5-Phospho-D-ribosyl)-5-amino-4-imidazolecarboxylate + L-Aspartate <=> ADP + Orthophosphate + 1-(5'-Phosphoribosyl)-5-amino-4-(N-succinocarboxamide)-imidazole (R04591, EC 6.3.2.6). Catalysed by phosphoribosylaminoimidazole-succinocarboxamide synthase: Smon_0049.
(9) 1-(5'-Phosphoribosyl)-5-amino-4-(N-succinocarboxamide)-imidazole <=> 1-(5'-Phosphoribosyl)-5-amino-4-imidazolecarboxamide. 1-(5'-Phosphoribosyl)-5-amino-4-(N-succinocarboxamide)-imidazole <=> Fumarate + 1-(5'-Phosphoribosyl)-5-amino-4-imidazolecarboxamide (R04559, EC 4.3.2.2). Catalysed by adenylosuccinate lyase: Smon_0331.
(10) 1-(5'-Phosphoribosyl)-5-amino-4-imidazolecarboxamide => 1-(5'-Phosphoribosyl)-5-formamido-4-imidazolecarboxamide. 10-Formyltetrahydrofolate + 1-(5'-Phosphoribosyl)-5-amino-4-imidazolecarboxamide <=> Tetrahydrofolate + 1-(5'-Phosphoribosyl)-5-formamido-4-imidazolecarboxamide (R04560, EC 2.1.2.3). Catalysed by phosphoribosylaminoimidazolecarboxamide formyltransferase / IMP cyclohydrolase: Smon_0053.
(11) 1-(5'-Phosphoribosyl)-5-formamido-4-imidazolecarboxamide <=> IMP. IMP + H2O <=> 1-(5'-Phosphoribosyl)-5-formamido-4-imidazolecarboxamide (R01127, EC 3.5.4.10). Catalysed by phosphoribosylaminoimidazolecarboxamide formyltransferase / IMP cyclohydrolase: Smon_0053.

Guanine ribonucleotide biosynthesis, IMP => GDP,GTP (module M00050, partly present):
(1) IMP => Xanthosine 5'-phosphate. IMP + NAD+ + H2O <=> Xanthosine 5'-phosphate + NADH + H+ (R01130, EC 1.1.1.205). Catalysed by IMP dehydrogenase: Smon_0948.
(2) Xanthosine 5'-phosphate => GMP. ATP + Xanthosine 5'-phosphate + Ammonia <=> AMP + Diphosphate + GMP (R01230, EC 6.3.5.2). Catalysed by GMP synthase (glutamine-hydrolysing): Smon_1423. Alternatively: ATP + Xanthosine 5'-phosphate + L-Glutamine + H2O <=> AMP + Diphosphate + GMP + L-Glutamate (R01231, EC 6.3.5.2). Catalysed by GMP synthase (glutamine-hydrolysing): Smon_1423.
(3) GMP <=> GDP. ATP + GMP <=> ADP + GDP (R00332, EC 2.7.4.8). Catalysed by guanylate kinase: Smon_0483.
(4) GDP <=> GTP. Reaction R00330.

Adenine ribonucleotide degradation, AMP => Urate (module M00958, partly present):
(1) AMP => IMP. Reaction R00181.
(2) IMP => Inosine. IMP + H2O <=> Inosine + Orthophosphate (R01126, EC 3.1.3.5). Catalysed by 5'-nucleotidase / UDP-sugar diphosphatase: Smon_0538.
(3) From the substrate of step 1: AMP => Adenosine. AMP + H2O <=> Adenosine + Orthophosphate (R00183, EC 3.1.3.5). Catalysed by 5'-nucleotidase / UDP-sugar diphosphatase: Smon_0538.
(4) Adenosine => Inosine. Adenosine + H2O <=> Inosine + Ammonia (R01560, EC 3.5.4.4). Catalysed by adenosine deaminase: Smon_1214; purine-nucleoside/S-methyl-5'-thioadenosine phosphorylase / adenosine deaminase: Smon_0621.
(5) Inosine <=> Hypoxanthine. Inosine + Orthophosphate <=> Hypoxanthine + alpha-D-Ribose 1-phosphate (R01863, EC 2.4.2.1). Catalysed by purine-nucleoside phosphorylase: Smon_0760; purine-nucleoside phosphorylase: Smon_0510; purine-nucleoside/S-methyl-5'-thioadenosine phosphorylase / adenosine deaminase: Smon_0621.
(6) Hypoxanthine => Xanthine. Reaction R01768 or R01769.
(7) Xanthine => Urate. Reaction R02103 or R02107.

Adenine ribonucleotide biosynthesis, IMP => ADP,ATP (module M00049, partly present):
(1) IMP => N6-(1,2-Dicarboxyethyl)-AMP. GTP + IMP + L-Aspartate <=> GDP + Orthophosphate + N6-(1,2-Dicarboxyethyl)-AMP (R01135, EC 6.3.4.4). Catalysed by adenylosuccinate synthase: Smon_0330.
(2) N6-(1,2-Dicarboxyethyl)-AMP => AMP. N6-(1,2-Dicarboxyethyl)-AMP <=> Fumarate + AMP (R01083, EC 4.3.2.2). Catalysed by adenylosuccinate lyase: Smon_0331.
(3) AMP <=> ADP. ATP + AMP <=> 2 ADP (R00127, EC 2.7.4.3). Catalysed by adenylate kinase: Smon_1344.
(4) ADP <=> ATP. Reaction R00331.

Guanine ribonucleotide degradation, GMP => Urate (module M00959, partly present):
(1) GMP => Guanosine. GMP + H2O <=> Guanosine + Orthophosphate (R01227, EC 3.1.3.5). Catalysed by 5'-nucleotidase / UDP-sugar diphosphatase: Smon_0538.
(2) Guanosine <=> Guanine. Guanosine + Orthophosphate <=> Guanine + alpha-D-Ribose 1-phosphate (R02147, EC 2.4.2.1). Catalysed by purine-nucleoside phosphorylase: Smon_0760; purine-nucleoside phosphorylase: Smon_0510; purine-nucleoside/S-methyl-5'-thioadenosine phosphorylase / adenosine deaminase: Smon_0621.
(3) Guanine => Xanthine. Reaction R01676.
(4) Xanthine => Urate. Reaction R02103 or R02107.

Further reactions:
* D-Ribose 5-phosphate => 5-Phospho-alpha-D-ribose 1-diphosphate. ATP + D-Ribose 5-phosphate <=> AMP + 5-Phospho-alpha-D-ribose 1-diphosphate (R01049, EC 2.7.6.1). Catalysed by ribose-phosphate pyrophosphokinase: Smon_1439.
* 1-(5'-Phosphoribosyl)-5-amino-4-imidazolecarboxamide <=> 5-Amino-4-imidazolecarboxyamide. 1-(5'-Phosphoribosyl)-5-amino-4-imidazolecarboxamide + Diphosphate <=> 5-Amino-4-imidazolecarboxyamide + 5-Phospho-alpha-D-ribose 1-diphosphate (R04378, EC 2.4.2.7). Catalysed by adenine phosphoribosyltransferase: Smon_0377.
* Hypoxanthine => IMP. IMP + Diphosphate <=> Hypoxanthine + 5-Phospho-alpha-D-ribose 1-diphosphate (R01132, EC 2.4.2.8). Catalysed by hypoxanthine phosphoribosyltransferase: Smon_0329.
* Adenine <=> Deoxyadenosine. Deoxyadenosine + Orthophosphate <=> Adenine + 2-Deoxy-D-ribose 1-phosphate (R02557, EC 2.4.2.1). Catalysed by purine-nucleoside phosphorylase: Smon_0760; purine-nucleoside phosphorylase: Smon_0510.
* dAMP <=> dADP. ATP + dAMP <=> ADP + dADP (R01547, EC 2.7.4.3). Catalysed by adenylate kinase: Smon_1344.
* dAMP <=> Deoxyadenosine. dAMP + H2O <=> Deoxyadenosine + Orthophosphate (R02088, EC 3.1.3.5). Catalysed by 5'-nucleotidase / UDP-sugar diphosphatase: Smon_0538.
* Deoxyadenosine => Deoxyinosine. Deoxyadenosine + H2O <=> Deoxyinosine + Ammonia (R02556, EC 3.5.4.4). Catalysed by adenosine deaminase: Smon_1214.
* Deoxyinosine <=> Hypoxanthine. Deoxyinosine + Orthophosphate <=> Hypoxanthine + 2-Deoxy-D-ribose 1-phosphate (R02748, EC 2.4.2.1). Catalysed by purine-nucleoside phosphorylase: Smon_0760; purine-nucleoside phosphorylase: Smon_0510.
* AMP <=> Adenine. AMP + Diphosphate <=> Adenine + 5-Phospho-alpha-D-ribose 1-diphosphate (R00190, EC 2.4.2.7). Catalysed by adenine phosphoribosyltransferase: Smon_0377.
* Adenosine <=> Adenine. Adenosine + Orthophosphate <=> Adenine + alpha-D-Ribose 1-phosphate (R01561, EC 2.4.2.1). Catalysed by purine-nucleoside phosphorylase: Smon_0760; purine-nucleoside phosphorylase: Smon_0510; purine-nucleoside/S-methyl-5'-thioadenosine phosphorylase / adenosine deaminase: Smon_0621.
* Xanthine => Xanthosine 5'-phosphate. Xanthosine 5'-phosphate + Diphosphate <=> Xanthine + 5-Phospho-alpha-D-ribose 1-diphosphate (R02142, EC 2.4.2.8). Catalysed by hypoxanthine phosphoribosyltransferase: Smon_0329.
* Xanthosine 5'-phosphate => Xanthosine. Xanthosine 5'-phosphate + H2O <=> Xanthosine + Orthophosphate (R02719, EC 3.1.3.5). Catalysed by 5'-nucleotidase / UDP-sugar diphosphatase: Smon_0538.
* Xanthosine <=> Xanthine. Xanthosine + Orthophosphate <=> Xanthine + alpha-D-Ribose 1-phosphate (R02297, EC 2.4.2.1). Catalysed by purine-nucleoside phosphorylase: Smon_0760; purine-nucleoside phosphorylase: Smon_0510.
* Carbamoyl phosphate => HCO3- + Ammonia. ATP + Ammonia + HCO3- <=> ADP + Carbamoyl phosphate + H2O (R00150, EC 2.7.2.2). Catalysed by carbamate kinase: Smon_0183.
* ADP => dADP. dADP + Thioredoxin disulfide + H2O <=> Thioredoxin + ADP (R02017, EC 1.17.4.1). Catalysed by ribonucleoside-diphosphate reductase alpha chain: Smon_0541; ribonucleoside-diphosphate reductase beta chain: Smon_0542.
* ATP => dATP. ATP + Formate <=> dATP + CO2 + H2O (R11634, EC 1.1.98.6). Catalysed by ribonucleoside-triphosphate reductase (formate): Smon_1233.
* Guanine => GMP. GMP + Diphosphate <=> Guanine + 5-Phospho-alpha-D-ribose 1-diphosphate (R01229, EC 2.4.2.8). Catalysed by hypoxanthine phosphoribosyltransferase: Smon_0329.
* GDP => dGDP. dGDP + Thioredoxin disulfide + H2O <=> GDP + Thioredoxin (R02019, EC 1.17.4.1). Catalysed by ribonucleoside-diphosphate reductase alpha chain: Smon_0541; ribonucleoside-diphosphate reductase beta chain: Smon_0542.
* dGTP => dGMP. dGTP + H2O <=> dGMP + Diphosphate (R01855, EC 3.6.1.-). Catalysed by XTP/dITP diphosphohydrolase: Smon_1118.
* dGMP <=> Deoxyguanosine. dGMP + H2O <=> Deoxyguanosine + Orthophosphate (R01968, EC 3.1.3.5). Catalysed by 5'-nucleotidase / UDP-sugar diphosphatase: Smon_0538.
* dGMP <=> dGDP. ATP + dGMP <=> ADP + dGDP (R02090, EC 2.7.4.8). Catalysed by guanylate kinase: Smon_0483.
* N6-Succino-2-amino-2'-deoxyadenylate => dZMP. N6-Succino-2-amino-2'-deoxyadenylate <=> dZMP + Fumarate (R12851, EC 4.3.2.2). Catalysed by adenylosuccinate lyase: Smon_0331.
* dZMP => dZDP. dZMP + ATP <=> dZDP + ADP (R12852, EC 2.7.4.8). Catalysed by guanylate kinase: Smon_0483.
* Deoxyguanosine <=> Guanine. Deoxyguanosine + Orthophosphate <=> Guanine + 2-Deoxy-D-ribose 1-phosphate (R01969, EC 2.4.2.1). Catalysed by purine-nucleoside phosphorylase: Smon_0760; purine-nucleoside phosphorylase: Smon_0510.
* dGTP => Deoxyguanosine. dGTP + H2O <=> Deoxyguanosine + Triphosphate (R01856, EC 3.1.5.1). Catalysed by dGTPase: Smon_0993.
* GTP => Guanosine 3'-diphosphate 5'-triphosphate. ATP + GTP <=> AMP + Guanosine 3'-diphosphate 5'-triphosphate (R00429, EC 2.7.6.5). Catalysed by GTP diphosphokinase / guanosine-3',5'-bis(diphosphate) 3'-diphosphatase: Smon_0821.
* Guanosine 3',5'-bis(diphosphate) <=> GDP. Guanosine 3',5'-bis(diphosphate) + H2O <=> GDP + Diphosphate (R00336, EC 3.1.7.2). Catalysed by GTP diphosphokinase / guanosine-3',5'-bis(diphosphate) 3'-diphosphatase: Smon_0821.
* GTP => dGTP. GTP + Formate <=> dGTP + CO2 + H2O (R11633, EC 1.1.98.6). Catalysed by ribonucleoside-triphosphate reductase (formate): Smon_1233.
* ITP => IMP. ITP + H2O <=> IMP + Diphosphate (R00720, EC 3.6.1.66). Catalysed by XTP/dITP diphosphohydrolase: Smon_1118.
* ADP-ribose => D-Ribose 5-phosphate. ADP-ribose + H2O <=> AMP + D-Ribose 5-phosphate (R01054, EC 3.6.1.13, 3.6.1.-). Catalysed by ADP-ribose diphosphatase: Smon_0724.
* alpha-D-Ribose 1-phosphate <=> D-Ribose 5-phosphate (R01057, EC 5.4.2.2). Catalysed by phosphoglucomutase: Smon_1378.
* XTP => Xanthosine 5'-phosphate. XTP + H2O <=> Xanthosine 5'-phosphate + Diphosphate (R02720, EC 3.6.1.66). Catalysed by XTP/dITP diphosphohydrolase: Smon_1118.
* dITP => 2'-Deoxyinosine 5'-phosphate. dITP + H2O <=> 2'-Deoxyinosine 5'-phosphate + Diphosphate (R03531, EC 3.6.1.66). Catalysed by XTP/dITP diphosphohydrolase: Smon_1118.
* 2',3'-Cyclic AMP => 3'-AMP. 2',3'-Cyclic AMP + H2O <=> 3'-AMP (R03537, EC 3.1.4.16). Catalysed by 2',3'-cyclic-nucleotide 2'-phosphodiesterase: Smon_0935.
* 2',3'-Cyclic GMP => Guanosine 3'-phosphate. 2',3'-Cyclic GMP + H2O <=> Guanosine 3'-phosphate (R05135, EC 3.1.4.16). Catalysed by 2',3'-cyclic-nucleotide 2'-phosphodiesterase: Smon_0935.

Modules complete in this genome:
* PRPP biosynthesis, ribose-5P => PRPP (M00005)
